Glutathione metabolism in Ahniella affigens

Class: Sulfur metabolism. Proteins placed by automatic annotation (unreviewed entries).

Member: glutathione gamma-glutamate hydrolase (EC 3.4.19.13); gamma-glutamyltransferase (EC 2.3.2.2). Genes: ggt (C7S18_01855, A0A2P1PMF8), ggt (C7S18_16315, A0A2P1PZ82)
  glutathione + H2O = L-cysteinylglycine + L-glutamate [RHEA:28807]
  an S-substituted glutathione + H2O = an S-substituted L-cysteinylglycine + L-glutamate [RHEA:59468]
  an N-terminal (5-L-glutamyl)-[peptide] + an alpha-amino acid = 5-L-glutamyl amino acid + an N-terminal L-alpha-aminoacyl-[peptide] [RHEA:23904]
Member: glutathione gamma-glutamate hydrolase (EC 3.4.19.13); gamma-glutamyltransferase (EC 2.3.2.2). Genes: ggt (C7S18_03475, A0A2P1PN81)
  an S-substituted glutathione + H2O = an S-substituted L-cysteinylglycine + L-glutamate [RHEA:59468]
  an N-terminal (5-L-glutamyl)-[peptide] + an alpha-amino acid = 5-L-glutamyl amino acid + an N-terminal L-alpha-aminoacyl-[peptide] [RHEA:23904]
  glutathione + H2O = L-cysteinylglycine + L-glutamate [RHEA:28807]
